Riboflavin metabolism - Pyrococcus woesei
KEGG pathway pwe00740
Organism: Pyrococcus woesei (Prokaryotes > Archaea > Methanobacteriota > Pyrococcus)
The steps and any description are KEGG's general ones. This genome's genes are matched to them by orthology.
Only part of this genome's gene assignments is listed here.
Class: Metabolism > Metabolism of cofactors and vitamins

Reactions:
* 2,5-Diamino-6-(5-phospho-D-ribosylamino)pyrimidin-4(3H)-one => 5-Amino-6-(5'-phosphoribosylamino)uracil. 2,5-Diamino-6-(5-phospho-D-ribosylamino)pyrimidin-4(3H)-one + H2O <=> 5-Amino-6-(5'-phosphoribosylamino)uracil + Ammonia (R03459, EC 3.5.4.26). Catalysed by diaminohydroxyphosphoribosylaminopyrimidine deaminase / 5-amino-6-(5-phosphoribosylamino)uracil reductase: ribD (ACMFNG_03240).
* 5-Amino-6-(5'-phosphoribosylamino)uracil => 5-Amino-6-(5'-phospho-D-ribitylamino)uracil. 5-Amino-6-(5'-phospho-D-ribitylamino)uracil + NADP+ <=> 5-Amino-6-(5'-phosphoribosylamino)uracil + NADPH + H+ (R03458, EC 1.1.1.193). Catalysed by diaminohydroxyphosphoribosylaminopyrimidine deaminase / 5-amino-6-(5-phosphoribosylamino)uracil reductase: ribD.
* 5-Amino-6-(1-D-ribitylamino)uracil + L-3,4-Dihydroxybutan-2-one 4-phosphate => 6,7-Dimethyl-8-(D-ribityl)lumazine. 5-Amino-6-(1-D-ribitylamino)uracil + L-3,4-Dihydroxybutan-2-one 4-phosphate <=> 6,7-Dimethyl-8-(D-ribityl)lumazine + 2 H2O + Orthophosphate (R04457, EC 2.5.1.78). Catalysed by 6,7-dimethyl-8-ribityllumazine synthase: ribH (ACMFNG_03245).
* Prenol => Dimethylallyl phosphate. Prenol + ATP <=> Dimethylallyl phosphate + ADP (R12897, EC 2.7.1.-). Catalysed by hydroxyethylthiazole kinase: thiM (ACMFNG_09540).
